One subsystem of AGORA2 Paenibacillus ihuae GD6, a genome-scale metabolic model of Paenibacillus ihuae GD6, version 2.01: 18 reactions and 4 genes.
Reactions are grouped by the subsystem they have in other AGORA2 strains.

reaction | equation | compartment | EC | gene rule | PMID
Hydrolysis of L-alanyl-L-aspartate | L-alanyl-L-aspartate + H2O <=> L-alanine + L-aspartate | cytoplasm | 3.4.11.23 | AQR02_RS15420 or AQR02_RS30200 or AQR02_RS03210 or AQR02_RS02870 | -
Hydrolysis of L-alanyl-L-glutamine | L-alanyl-L-glutamine + H2O <=> L-alanine + L-glutamine | cytoplasm | 3.4.11.23 | AQR02_RS15420 or AQR02_RS30200 or AQR02_RS03210 or AQR02_RS02870 | -
Hydrolysis of L-alanyl-L-glutamate | L-alanyl-L-glutamate + H2O <=> L-alanine + L-glutamate | cytoplasm | 3.4.11.23 | AQR02_RS15420 or AQR02_RS30200 or AQR02_RS03210 or AQR02_RS02870 | -
Hydrolysis of L-alanylglycine | L-alanylglycine + H2O <=> L-alanine + Glycine | cytoplasm | 3.4.11.23 | AQR02_RS15420 or AQR02_RS30200 or AQR02_RS03210 or AQR02_RS02870 | -
Hydrolysis of L-alanyl-L-histidine | L-alanyl-L-histidine + H2O <=> L-alanine + L-histidine | cytoplasm | 3.4.11.23 | AQR02_RS30200 or AQR02_RS15420 or AQR02_RS03210 or AQR02_RS02870 | -
Hydrolysis of L-alanyl-L-leucine | L-alanyl-L-leucine + H2O <=> L-alanine + L-leucine | cytoplasm | 3.4.11.23 | AQR02_RS30200 or AQR02_RS15420 or AQR02_RS03210 or AQR02_RS02870 | -
Hydrolysis of L-alanyl-L-threonine | L-alanyl-L-threonine + H2O <=> L-alanine + L-threonine | cytoplasm | 3.4.11.23 | AQR02_RS30200 or AQR02_RS15420 or AQR02_RS03210 or AQR02_RS02870 | -
Hydrolysis of L-methionyl-L-alanine | H2O + L-methionyl-L-alanine <=> L-alanine + L-methionine | cytoplasm | 3.4.11.23 | AQR02_RS15420 or AQR02_RS30200 or AQR02_RS03210 or AQR02_RS02870 | -
Hydrolysis of Glycyl-L-methionine | Glycyl-L-methionine + H2O <=> Glycine + L-methionine | cytoplasm | 3.4.11.23 | AQR02_RS15420 or AQR02_RS30200 or AQR02_RS03210 or AQR02_RS02870 | -
Hydrolysis of Glycyl-L-asparagine | Glycyl-L-asparagine + H2O <=> L-asparagine + Glycine | cytoplasm | 3.4.11.23 | AQR02_RS15420 or AQR02_RS30200 or AQR02_RS03210 or AQR02_RS02870 | -
Hydrolysis of Glycyl-L-aspartate | Glycyl-L-aspartate + H2O <=> L-aspartate + Glycine | cytoplasm | 3.4.11.23 | AQR02_RS15420 or AQR02_RS30200 or AQR02_RS03210 or AQR02_RS02870 | -
Hydrolysis of Glycyl-L-glutamine | Glycyl-L-glutamine + H2O <=> L-glutamine + Glycine | cytoplasm | 3.4.11.23 | AQR02_RS30200 or AQR02_RS15420 or AQR02_RS03210 or AQR02_RS02870 | -
Hydrolysis of Glycyl-L-glutamate | Glycyl-L-glutamate + H2O <=> L-glutamate + Glycine | cytoplasm | 3.4.11.23 | AQR02_RS30200 or AQR02_RS15420 or AQR02_RS03210 or AQR02_RS02870 | -
Hydrolysis of Glycylleucine | Glycylleucine + H2O <=> Glycine + L-leucine | cytoplasm | 3.4.11.2 | AQR02_RS30200 or AQR02_RS15420 or AQR02_RS03210 or AQR02_RS02870 | -
Hydrolysis of Glycylphenylalanine | Glycylphenylalanine + H2O <=> Glycine + L-phenylalanine | cytoplasm | 3.4.11.2 | AQR02_RS15420 or AQR02_RS30200 or AQR02_RS03210 or AQR02_RS02870 | -
Hydrolysis of Prolylglycine | Glycylproline + H2O <=> Glycine + L-proline | cytoplasm | 3.4.13.18 | AQR02_RS30200 or AQR02_RS15420 or AQR02_RS03210 or AQR02_RS02870 | -
Hydrolysis of Glycyl-L-tyrosine | Glycyl-L-tyrosine + H2O <=> Glycine + L-tyrosine | cytoplasm | 3.4.11.23 | AQR02_RS30200 or AQR02_RS15420 or AQR02_RS03210 or AQR02_RS02870 | -
Gly-Cys aminopeptidase | Gly-Cys + H2O => L-cysteine + Glycine | cytoplasm | - | AQR02_RS15420 or AQR02_RS30200 or AQR02_RS03210 or AQR02_RS02870 | -

Genes: AQR02_RS15420, AQR02_RS30200, AQR02_RS03210, AQR02_RS02870

Subsystem: Peptide metabolism